Organism: Xylella fastidiosa M23. Proteins placed by automatic annotation (unreviewed entries).

Sub-pathway: L-tryptophan from chorismate
Step 1 of 5: anthranilate synthase (EC 4.1.3.27). Genes: trpE (XfasM23_0157, B2I6S2)
  chorismate + L-glutamine = anthranilate + pyruvate + L-glutamate + H(+) [RHEA:21732]

Pathway: L-tryptophan biosynthesis (amino-acid biosynthesis) in Xylella fastidiosa M23.
